L-phenylalanine biosynthesis in Mycobacterium lehmannii

Class: Amino-acid biosynthesis. Proteins placed by automatic annotation (unreviewed entries).

Sub-pathway: phenylpyruvate from prephenate
Step 1 of 1: prephenate dehydratase (EC 4.2.1.51). Genes: pheA (AU192_16525, A0A101A116)
  prephenate + H(+) = 3-phenylpyruvate + CO2 + H2O [RHEA:21648]
